One subsystem of Lactobacillus sp. N54.MGS-719 (Tjmoutinho/Lactobacillus), a genome-scale metabolic model of Lactobacillus sp.: 6 reactions and 12 genes.
The model file names no subsystems; reactions are grouped by the subsystem or pathway that their identifiers have in BiGG, VMH, KEGG or MetaCyc, so a group may be only a fragment of its pathway.

1. D-xylose aldose-ketose-isomerase, EC 5.3.1.5
   Xylose <-> D-Lyxulose  (cytosol)
   Genes: 1637512_._3_._peg_._59

2. UTP:alpha-D-glucose-1-phosphate uridylyltransferase, EC 2.7.7.9
   UTP + Glucose-1-phosphate <-> PPi + UDP-glucose  (cytosol)
   Genes: 1637512_._3_._peg_._1021 or 1637512_._3_._peg_._1142 or 1637512_._3_._peg_._1268 or 1637512_._3_._peg_._1269 or 1637512_._3_._peg_._1412 or 1637512_._3_._peg_._167

3. rxn05122, EC 3.2.1.67
   H2O + Digalacturonate <-> 2 D-Galacturonate  (cytosol)
   Genes: 1637512_._3_._peg_._1804

4. L-Arabitol:NADP+ 1-oxidoreductase, EC 1.1.1.21
   NADP + L-Lyxitol <-> NADPH + H+ + L-Arabinose  (cytosol)
   Genes: 1637512_._3_._peg_._512 or 1637512_._3_._peg_._606

5. L-Arabinose aldose-ketose-isomerase, EC 5.3.1.4
   L-Arabinose <-> L-Ribulose  (cytosol)
   Genes: 1637512_._3_._peg_._65

6. L-xylulose 1-phosphate glycolaldehyde-lyase (glycerone-phosphate-forming), EC 4.1.2.19
   L-Xylulose 1-phosphate <-> Glycerone-phosphate + Glycolaldehyde  (cytosol)
   Genes: 1637512_._3_._peg_._1391

Subsystem: Pentose and glucuronate interconversions